Aromatic Compounds Degradation, B Ketoadipate pathway in Roseivivax roseus DSM 23042
Subsystem of EMBL GEMs Roseivivax roseus DSM 23042, a genome-scale metabolic model of Roseivivax roseus DSM 23042. It holds 7 reactions and 8 genes.
The model file names no subsystems; reactions are grouped by the subsystem or pathway that their identifiers have in BiGG, VMH, KEGG or MetaCyc, so a group may be only a fragment of its pathway.

reaction | equation | compartment | EC | gene rule | PMID
4 hydroxybenzoate NADPHoxygen oxidoreductase  3 hydroxylating | 4-Hydroxybenzoate + H+ + NADPH + O2 → H2O + NADP+ + 3,4-Dihydroxybenzoate | cytosol | 1.14.13.33 | WP_092696377.1 | -
Protocatechuate 3 4 dioxygenase | O2 + 3,4-Dihydroxybenzoate → 2 H+ + Cis,cis-Butadiene-1,2,4-tricarboxylate | cytosol | 1.13.11.3 | WP_092696373.1 and WP_092696374.1 | -
MUCCY kt | H+ + Cis,cis-Butadiene-1,2,4-tricarboxylate → 4-Carboxymuconolactone | cytosol | 5.5.1.2 | WP_092696370.1 | -
4CMLCL kt | H+ + 4-Carboxymuconolactone → CO2 + 5-Oxo-4,5-dihydrofuran-2-acetate | cytosol | 4.1.1.44 | WP_092696375.1 | -
3-oxoadipate enol-lactone hydrolase | H2O + 5-Oxo-4,5-dihydrofuran-2-acetate → H+ + 3-Oxoadipate | cytosol | 3.1.1.24 | WP_092686702.1 or WP_092696376.1 | -
3-oxoadipate CoA-transferase | Succinyl-CoA + 3-Oxoadipate → 3-Oxoadipyl-CoA + Succinate | cytosol | 2.8.3.6 | - | -
Dehydroshikimate dehydratase | 3-Dehydroshikimate → H2O + 3,4-Dihydroxybenzoate | cytosol | 4.2.1.118 | WP_092690702.1 | -

Genes: WP_092696375.1, WP_092696377.1, WP_092690702.1, WP_092696370.1, WP_092686702.1, WP_092696376.1, WP_092696373.1, WP_092696374.1